MapMan bin: Protein translocation > nucleus > nucleocytoplasmic transport > nuclear pore complex (NPC) > outer ring > scaffold nucleoporin (SEH1)
Species: Daucus carota
Database: MapMan bin assignment (PLAZA 5.0)
Identifier: 23.5.1.1.1.7
Parent bin: Protein translocation > nucleus > nucleocytoplasmic transport > nuclear pore complex (NPC) > outer ring

Genes assigned to this bin (1):
- DCAR_027714
